Fatty Acid Degradation in unclassified Bacteroidales (metagenomic species pangenome msp_1827)
Subsystem of Gut microbiome atlas model msp_1827, a genome-scale metabolic model of unclassified Bacteroidales (metagenomic species pangenome msp_1827). It holds 9 reactions.
The model file names no subsystems; reactions are grouped by the subsystem or pathway that their identifiers have in BiGG, VMH, KEGG or MetaCyc, so a group may be only a fragment of its pathway.

- FADH2 + (2E)-Hexadecenoyl-CoA => FAD + Palmitoyl-CoA in the cytosol. Palmitoyl-CoA:oxygen 2-oxidoreductase (EC 1.3.3.6, 1.3.99.3, 1.3.99.13, 1.3.99.-), no gene assigned.
- (S)-3-Hydroxybutyryl-CoA <=> H2O + Crotonyl-CoA in the cytosol. (S)-3-Hydroxybutanoyl-CoA hydro-lyase (EC 4.2.1.17), no gene assigned.
- Crotonyl-CoA + FADH2 => FAD + Butyryl-CoA in the cytosol. Butanoyl-CoA:oxygen 2-oxidoreductase (EC 1.3.3.6, 1.3.99.2, 1.3.99.3, 1.3.99.-), no gene assigned.
- FADH2 + (2E)-Octenoyl-CoA => FAD + Octanoyl-CoA in the cytosol. Octanoyl-CoA:oxygen 2-oxidoreductase (EC 1.3.3.6, 1.3.99.3, 1.3.99.13, 1.3.99.-), no gene assigned.
- FADH2 + (2E)-Dodecenoyl-CoA => FAD + Lauroyl-CoA in the cytosol. Lauroyl-CoA:(acceptor) 2,3-oxidoreductase (EC 1.3.3.6, 1.3.99.3, 1.3.99.13, 1.3.99.-), no gene assigned.
- FADH2 + (2E)-Tetradecenoyl-CoA => FAD + Myristoyl-CoA in the cytosol. Tetradecanoyl-CoA:(acceptor) 2,3-oxidoreductase (EC 1.3.3.6, 1.3.99.3, 1.3.99.13, 1.3.99.-), no gene assigned.
- FADH2 + (2E)-Hexenoyl-CoA => FAD + Hexanoyl-CoA in the cytosol. Hexanoyl-CoA:(acceptor) 2,3-oxidoreductase (EC 1.3.3.6, 1.3.99.2, 1.3.99.3, 1.3.99.13, 1.3.99.-), no gene assigned.
- FADH2 + (2E)-Decenoyl-CoA => FAD + Decanoyl-CoA in the cytosol. Decanoyl-CoA:(acceptor) 2,3-oxidoreductase (EC 1.3.3.6, 1.3.99.3, 1.3.99.13, 1.3.99.-), no gene assigned.
- NAD + Reduced rubredoxin <=> NADH + H+ + Oxidized rubredoxin in the cytosol. Rubredoxin:NAD+ oxidoreductase (EC 1.18.1.1, 1.18.1.4), no gene assigned.